Organism: Spirodela polyrhiza
Source: MapMan bin assignment (MapMan store resource 545)

Genes assigned to this bin (1):
- spipo0g0115900

MapMan bin: Protein homeostasis > ubiquitin-proteasome system > ubiquitin-fold protein deconjugation > ubiquitin deconjugation > OTU deubiquitinase activities > deubiquitinase (OTU2)
Identifier: 19.2.3.1.2.2
Parent bin: Protein homeostasis > ubiquitin-proteasome system > ubiquitin-fold protein deconjugation > ubiquitin deconjugation > OTU deubiquitinase activities
